Organism: Amaricoccus solimangrovi. Proteins placed by automatic annotation (unreviewed entries).

Sub-pathway: chorismate from D-erythrose 4-phosphate and phosphoenolpyruvate
Step 2 of 7: 3-dehydroquinate synthase (EC 4.2.3.4). Genes: aroB (FJM51_01155, A0A501WZA6)
  7-phospho-2-dehydro-3-deoxy-D-arabino-heptonate = 3-dehydroquinate + phosphate [RHEA:21968]
Step 3 of 7: 3-dehydroquinate dehydratase (EC 4.2.1.10). Genes: FJM51_15425 (A0A501WKH5), aroQ (FJM51_12715, A0A501WPH0)
  3-dehydroquinate = 3-dehydroshikimate + H2O [RHEA:21096]
Step 4 of 7: shikimate dehydrogenase (NADP(+)) (EC 1.1.1.25). Genes: aroE (FJM51_05040, A0A501WT51)
  shikimate + NADP(+) = 3-dehydroshikimate + NADPH + H(+) [RHEA:17737]
Step 5 of 7: shikimate kinase (EC 2.7.1.71). Genes: aroK (FJM51_01150, A0A501WZ65)
  shikimate + ATP = 3-phosphoshikimate + ADP + H(+) [RHEA:13121]
Step 6 of 7: 3-phosphoshikimate 1-carboxyvinyltransferase (EC 2.5.1.19). Genes: aroA (FJM51_12585, A0A501WPG0)
  3-phosphoshikimate + phosphoenolpyruvate = 5-O-(1-carboxyvinyl)-3-phosphoshikimate + phosphate [RHEA:21256]
Step 7 of 7: chorismate synthase (EC 4.2.3.5). Genes: aroC (FJM51_06560, A0A501WUU9)
  5-O-(1-carboxyvinyl)-3-phosphoshikimate = chorismate + phosphate [RHEA:21020]

Pathway: chorismate biosynthesis (metabolic intermediate biosynthesis) in Amaricoccus solimangrovi.
